A KEGG organism pathway
Organism: Thermotoga petrophila RKU-10 (Prokaryotes > Bacteria > Thermotogota > Thermotoga)
Derived from the reference map by orthology, which does not show that the pathway is active here.

[Reaction sequence 1]
1) D-Fructose 6-phosphate <=> D-Mannose 6-phosphate. D-Mannose 6-phosphate <=> D-Fructose 6-phosphate (R00772, EC 5.3.1.8). Catalysed by mannose-6-phosphate isomerase: Tnap_0534.
2) D-Mannose 6-phosphate <=> D-Mannose 1-phosphate (R01818, EC 5.4.2.8). Catalysed by phosphomannomutase: Tnap_0567.
3) D-Mannose 1-phosphate => GDP-mannose. GTP + D-Mannose 1-phosphate <=> Diphosphate + GDP-mannose (R00885, EC 2.7.7.13). Catalysed by mannose-1-phosphate guanylyltransferase: Tnap_1731.

[Further reactions]
D-Fructose => D-Fructose 6-phosphate. ATP + D-Fructose <=> ADP + D-Fructose 6-phosphate (R00760, EC 2.7.1.4). Catalysed by fructokinase: Tnap_0934.
D-Fructose 6-phosphate => D-Fructose 1,6-bisphosphate. ATP + D-Fructose 6-phosphate <=> ADP + D-Fructose 1,6-bisphosphate (R00756, EC 2.7.1.11). Catalysed by 6-phosphofructokinase 1: Tnap_0839; ATP-dependent phosphofructokinase / diphosphate-dependent phosphofructokinase: Tnap_0921.
D-Fructose 6-phosphate <=> D-Fructose 1,6-bisphosphate. Diphosphate + D-Fructose 6-phosphate <=> Orthophosphate + D-Fructose 1,6-bisphosphate (R00764, EC 2.7.1.90). Catalysed by ATP-dependent phosphofructokinase / diphosphate-dependent phosphofructokinase: Tnap_0921.
D-Fructose 1,6-bisphosphate <=> D-Glyceraldehyde 3-phosphate. D-Fructose 1,6-bisphosphate <=> Glycerone phosphate + D-Glyceraldehyde 3-phosphate (R01068, EC 4.1.2.13). Catalysed by fructose-bisphosphate aldolase, class II: Tnap_0903; fructose-bisphosphate aldolase, class I: Tnap_0944.
D-Glyceraldehyde 3-phosphate <=> Glycerone phosphate (R01015, EC 5.3.1.1). Catalysed by triosephosphate isomerase (TIM): Tnap_0486.
D-Fructose 1-phosphate <=> Glycerone phosphate + D-Glyceraldehyde (R02568, EC 4.1.2.13). Catalysed by fructose-bisphosphate aldolase, class II: Tnap_0903; fructose-bisphosphate aldolase, class I: Tnap_0944.
D-Fructose 1-phosphate => D-Fructose 1,6-bisphosphate. ATP + D-Fructose 1-phosphate <=> ADP + D-Fructose 1,6-bisphosphate (R13203, EC 2.7.1.56). Catalysed by 1-phosphofructokinase: Tnap_0099, Tnap_0928.
D-Fructose => D-Fructose 1-phosphate. Protein N(pi)-phospho-L-histidine + D-Fructose <=> Protein histidine + D-Fructose 1-phosphate (R03232, EC 2.7.1.202). Catalysed by fructose PTS system EIIBC or EIIC component: Tnap_0930.
1,4-beta-D-Mannan => D-Mannose. 1,4-beta-D-Mannan + (n-1) H2O <=> n D-Mannose (R01332, EC 3.2.1.78). Catalysed by mannan endo-1,4-beta-mannosidase: Tnap_1565.
L-Rhamnose <=> L-Rhamnulose (R02437, EC 5.3.1.14). Catalysed by L-rhamnose isomerase / sugar isomerase: Tnap_1696.
L-Rhamnulose => L-Rhamnulose 1-phosphate. ATP + L-Rhamnulose <=> ADP + L-Rhamnulose 1-phosphate (R03014, EC 2.7.1.5). Catalysed by rhamnulokinase: Tnap_1694.
L-Rhamnulose 1-phosphate => (S)-Lactaldehyde + Glycerone phosphate. L-Rhamnulose 1-phosphate <=> Glycerone phosphate + (S)-Lactaldehyde (R02263, EC 4.1.2.19). Catalysed by rhamnulose-1-phosphate aldolase: Tnap_1695.
D-Sorbitol <=> D-Fructose. D-Sorbitol + NAD+ <=> D-Fructose + NADH + H+ (R00875, EC 1.1.1.14). Catalysed by L-iditol 2-dehydrogenase: Tnap_0936.
alpha-D-Glucose <=> D-Fructose (R00878, EC 5.3.1.5). Catalysed by xylose isomerase: Tnap_1139.
L-Fucose <=> L-Fuculose (R03163, EC 5.3.1.25, 5.3.1.3). Catalysed by L-fucose/D-arabinose isomerase: Tnap_0946.
D-Allose 6-phosphate <=> D-Allulose 6-phosphate (R09030, EC 5.3.1.6). Catalysed by ribose 5-phosphate isomerase B: Tnap_1687.

This pathway is Fructose and mannose metabolism - Thermotoga petrophila RKU-10.
KEGG pathway tnp00051
Class: Metabolism > Carbohydrate metabolism

[Modules complete in this genome]
GDP-Man biosynthesis, Fru-6P => GDP-Man (M01000)
